EMBL GEMs Thalassospira profundimaris WP0211: Amino acids and related molecules
Organism: Thalassospira profundimaris WP0211
12 reactions and 7 genes.
The model file names no subsystems; reactions are grouped by the subsystem or pathway that their identifiers have in BiGG, VMH, KEGG or MetaCyc, so a group may be only a fragment of its pathway.

- (R)-2,3-Dihydroxy-3-methylpentanoate → H2O + R 2 Oxo 3 methylpentanoate in the cytosol. Dihydroxy acid dehydratase  2 3 dihydroxy 3 methylpentanoate, encoded by WP_008890509.1.
- H2O + L-Isoleucine + NAD+ ⇌ H+ + NADH + Ammonium + R 2 Oxo 3 methylpentanoate in the cytosol. Isoleucine dehydrogenase (EC 1.4.1.20, 1.4.1.9), encoded by WP_008890583.1.
- H2O + N-Formimidoyl-L-glutamate → L-Glutamate + Formamide in the cytosol. Formimidoylglutamase (EC 3.5.3.8), no gene assigned.
- L-Glutamate + 3-(Imidazol-4-yl)-2-oxopropyl phosphate → 2-Oxoglutarate + H+ + L-Histidinol phosphate in the cytosol. Histidinol phosphate transaminase (EC 2.6.1.9), encoded by WP_008889145.1.
- Reduced glutathione + H2O ⇌ Cys-Gly + L-Glutamate in the extracellular space. Gamma glutamyltransferase (EC 3.4.19, 3.4.19.13), encoded by WP_008890618.1.
- CoA + NAD+ + S Methylmalonate semialdehyde → CO2 + NADH + Propanoyl-CoA in the cytosol. Methylmalonate semialdehyde dehydrogenase  acylating, no gene assigned.
- Carbamoyl phosphate + L Ornithine ⇌ L-Citrulline + H+ + Phosphate in the cytosol. Ornithine carbamoyltransferase (EC 2.1.3.3), encoded by WP_008889025.1.
- H2O + S-Ribosyl-L-homocysteine → L-Homocysteine + D-Ribose in the cytosol. 5 deoxyribos 5 ylhomocysteinase (EC 4.4.1.21), no gene assigned.
- O-Succinyl-L-homoserine + Methanethiol → H+ + L-Methionine + Succinate in the cytosol. O succinylhomoserine lyase  methanethiol (EC 4.2.99.9), no gene assigned.
- Hydrogen peroxide + L-Methionine → H2O + L methionine R oxide in the cytosol. L methionine R oxide  H2O2, encoded by WP_008890501.1.
- Reduced thioredoxin + L methionine R oxide → H2O + L-Methionine + Oxidized thioredoxin in the cytosol. L methionine R oxide reductase  trdrd, encoded by WP_008890501.1.
- L-Cysteine + H2O → H+ + Hydrogen sulfide + Ammonium + Pyruvate in the cytosol. Tryptophanase  L cysteine (EC 4.4.1.1, 4.4.1.28, 4.4.1.8), encoded by WP_081579313.1.

Genes: WP_008890509.1, WP_008890618.1, WP_008889145.1, WP_008890583.1, WP_008890501.1, WP_008889025.1, WP_081579313.1